L-lysine degradation via saccharopine pathway in Gracilibacillus ureilyticus

Class: Amino-acid degradation. Proteins placed by automatic annotation (unreviewed entries).

Sub-pathway: glutaryl-CoA from L-lysine
Step 6 of 6: dihydrolipoyllysine-residue succinyltransferase (EC 2.3.1.61). Genes: SAMN04487944_12428 (A0A1H9VJ10)
  N(6)-[(R)-dihydrolipoyl]-L-lysyl-[protein] + succinyl-CoA = N(6)-[(R)-S(8)-succinyldihydrolipoyl]-L-lysyl-[protein] + CoA [RHEA:15213]
